# Carbohydrate metabolism > starch metabolism > degradation > dephosphorylation > phosphoglucan phosphatase (SEX4)

Organism: Physcomitrium patens
Source: MapMan bin assignment (PLAZA 5.0)

Genes assigned to this bin (2):
- LOC112283485 (phosphoglucan phosphatase DSP4, amyloplastic)
- LOC112293699 (phosphoglucan phosphatase DSP4, amyloplastic)

Identifier: 3.2.3.2.1
Parent bin: Carbohydrate metabolism > starch metabolism > degradation > dephosphorylation
